A KEGG organism pathway
Organism: Myotis myotis (greater mouse-eared bat) (Eukaryotes > Animals > Mammals > Chiroptera)
Genes are placed on KEGG's reference pathway by orthology. The organism may not use every step.

Interactions and regulation (reference wiring, genes placed by orthology):
* Key: -> activation, -| inhibition, => induced expression, =| repressed expression, --- binding, -+- dissociation, ..> indirect effect, -/- lost interaction, ... state change.
* D-Fructose -> PIK3R1 group (PIK3R1, PIK3R2, PIK3CB, PIK3CA, PIK3CD, 118675217 [PIK3R1_2_3])
* PIK3R1 group -> Phosphatidylinositol-3,4,5-trisphosphate
* Phosphatidylinositol-3,4,5-trisphosphate -> AKT1/AKT2/AKT3
* AKT1/AKT2/AKT3 -> 118675893 [SLC2A5] (indirect effect)
* the complex of TAS1R2 + TAS1R3 -> GNAT3
* GNAT3 -> PLCB2 group (PLCB2, PLCB1, PLCB4, PLCB3)
* PLCB2 group -> Diacylglycerol
* Diacylglycerol -> PRKCB
* PRKCB -> SLC2A2 (indirect effect)

Genes:
* HK3 (118658712): hexokinase-3 isoform X1 [K00844; EC 2.7.1.1]
* HK2 (118668817): hexokinase-2 isoform X1 [K00844; EC 2.7.1.1]
* HK1 (118670089): hexokinase-1 isoform X1 [K00844; EC 2.7.1.1]
* HKDC1 (118670090): hexokinase HKDC1 [K00844; EC 2.7.1.1]
* PIK3CB (118668125): phosphatidylinositol 4,5-bisphosphate 3-kinase catalytic subunit beta isoform isoform X1 [K00922; EC 2.7.1.153]
* PIK3CA (118675045): phosphatidylinositol 4,5-bisphosphate 3-kinase catalytic subunit alpha isoform isoform X1 [K00922; EC 2.7.1.153]
* PIK3CD (118677590): phosphatidylinositol 4,5-bisphosphate 3-kinase catalytic subunit delta isoform isoform X1 [K00922; EC 2.7.1.153]
* G6PC2 (118662103): glucose-6-phosphatase 2 isoform X1 [K01084; EC 3.1.3.9]
* G6PC3 (118671425): glucose-6-phosphatase 3 isoform X1 [K01084; EC 3.1.3.9]
* G6PC1 (118671469): glucose-6-phosphatase isoform X1 [K01084; EC 3.1.3.9]
* 118672854: pancreatic alpha-amylase isoform X1 [K01176; EC 3.2.1.1]
* SI (118676712): sucrase-isomaltase, intestinal [K01203; EC 3.2.1.48, 3.2.1.10]
* LCT (118662079): lactase-phlorizin hydrolase [K01229; EC 3.2.1.108, 3.2.1.62]
* FXYD2 (118664255): sodium/potassium-transporting ATPase subunit gamma [K01538]
* ATP1A2 (118673132): sodium/potassium-transporting ATPase subunit alpha-2 [K01539; EC 7.2.2.13]
* 118673235: sodium/potassium-transporting ATPase subunit alpha-4-like [K01539; EC 7.2.2.13]
* ATP1A1 (118673770): sodium/potassium-transporting ATPase subunit alpha-1 [K01539; EC 7.2.2.13]
* ATP1A3 (118674644): sodium/potassium-transporting ATPase subunit alpha-3 isoform X1 [K01539; EC 7.2.2.13]
* ATP1B4 (118653377): protein ATP1B4 [K01540]
* ATP1B3 (118668107): sodium\/potassium-transporting ATPase subunit beta-3 isoform X1 [K01540]
* ATP1B2 (118672304): sodium\/potassium-transporting ATPase subunit beta-2 [K01540]
* ATP1B1 (118673042): sodium\/potassium-transporting ATPase subunit beta-1 [K01540]
* PIK3R1 (118656203): phosphatidylinositol 3-kinase regulatory subunit alpha isoform X1 [K02649]
* PIK3R2 (118657573): phosphatidylinositol 3-kinase regulatory subunit beta isoform X1 [K02649]
* 118675217: phosphatidylinositol 3-kinase regulatory subunit gamma isoform X1 [K02649]
* AKT1 (118655031): RAC-alpha serine/threonine-protein kinase isoform X1 [K04456; EC 2.7.11.1]
* AKT2 (118674834): RAC-beta serine/threonine-protein kinase [K04456; EC 2.7.11.1]
* AKT3 (118678909): RAC-gamma serine/threonine-protein kinase isoform X1 [K04456; EC 2.7.11.1]
* TAS1R2 (118677382): taste receptor type 1 member 2 [K04625]
* TAS1R3 (118655559): taste receptor type 1 member 3 [K04626]
* CACNA1D (118667975): LOW QUALITY PROTEIN: voltage-dependent L-type calcium channel subunit alpha-1D [K04851]
* PLCB2 (118649794): 1-phosphatidylinositol 4,5-bisphosphate phosphodiesterase beta-2 isoform X1 [K05858; EC 3.1.4.11]
* PLCB1 (118663015): 1-phosphatidylinositol 4,5-bisphosphate phosphodiesterase beta-1 isoform X1 [K05858; EC 3.1.4.11]
* PLCB4 (118663147): 1-phosphatidylinositol 4,5-bisphosphate phosphodiesterase beta-4 isoform X1 [K05858; EC 3.1.4.11]
* PLCB3 (118665361): 1-phosphatidylinositol 4,5-bisphosphate phosphodiesterase beta-3 [K05858; EC 3.1.4.11]
* SLC2A2 (118677395): MFS transporter, SP family, solute carrier family 2 (facilitated glucose transporter), member 2 [K07593]
* 118675893: MFS transporter, SP family, solute carrier family 2 (facilitated glucose/fructose transporter), member 5 [K08143]
* SLC37A4 (118664205): MFS transporter, OPA family, solute carrier family 37 (glycerol-6-phosphate transporter), member 4 [K08171]
* MGAM (118666328): maltase-glucoamylase, intestinal isoform X1 [K12047; EC 3.2.1.20, 3.2.1.3]
* MGAM2 (118666609): LOW QUALITY PROTEIN: putative maltase-glucoamylase-like protein FLJ16351 [K12047; EC 3.2.1.20, 3.2.1.3]
* 118655523: sodium/glucose cotransporter 1-like [K14158]
* SLC5A1 (118678207): sodium/glucose cotransporter 1 isoform X1 [K14158]
* PRKCB (118655815): protein kinase C beta type isoform X1 [K19662; EC 2.7.11.13]
* GNAT3 (118665678): guanine nucleotide-binding protein G(t) subunit alpha 3 [K19729]

The pathway described above: Carbohydrate digestion and absorption - Myotis myotis (greater mouse-eared bat)
KEGG pathway mmyo04973
Class: Organismal Systems > Digestive system

Dietary carbohydrate in humans and omnivorous animals is a major nutrient. The carbohydrates that we ingest vary from the lactose in milk to complex carbohydrates. These carbohydrates are digested to monosaccharides, mostly glucose, galactose and fructose, prior to absorption in the small intestine. Glucose and galactose are initially transported into the enterocyte by SGLT1 located in the apical brush border membrane and then exit through the basolateral membrane by either GLUT2 or exocytosis. In a new model of intestinal glucose absorption, transport by SGLT1 induces rapid insertion and activation of GLUT2 in the brush border membrane by a PKC betaII-dependent mechanism. Moreover, trafficking of apical GLUT2 is rapidly up-regulated by glucose and artificial sweeteners, which act through T1R2 + T1R3/alpha-gustducin to activate PLC-beta2 and PKC-beta II. Fructose is transported separately by the brush border GLUT5 and then released out of the enterocyte into the blood by GLUT2.
